One subsystem of EMBL GEMs Halomonas korlensis CGMCC 1 6981, a genome-scale metabolic model of Halomonas korlensis CGMCC 1 6981: 13 reactions and 12 genes.
The model file names no subsystems; reactions are grouped by the subsystem or pathway that their identifiers have in BiGG, VMH, KEGG or MetaCyc, so a group may be only a fragment of its pathway.

- Dopamine + H2O + O2 → 3,4-Dihydroxyphenylacetaldehyde + Hydrogen peroxide + Ammonium in the periplasm. 4-(2-Aminoethyl)-1,2-benzenediol:oxygen oxidoreductase(deaminating)(flavin-containing) (EC 1.4.99.4), no gene assigned.
- Agmatine + H2O → H+ + Ammonium + N-Carbamoylputrescine in the cytosol. Agmatine deaminase (EC 3.5.3.12), encoded by WP_089797033.1.
- 2 H+ + 2 H2O + N-Carbamoylputrescine → Bicarbonate + Ammonium + Putrescine in the cytosol. N-carbamoylputrescine amidohydrolase, encoded by WP_089797032.1.
- Cyanate + 3 H+ + Bicarbonate → 2 CO2 + Ammonium in the cytosol. Cyanate aminohydrolase (EC 4.2.1.104), no gene assigned.
- Allantoin + H2O → Allantoate + H+ in the cytosol. Allantoinase (EC 3.5.2.5), encoded by WP_089796033.1.
- CO2 + 5,10-Methylenetetrahydrofolate + NADH + Ammonium → Glycine + NAD+ + 5,6,7,8-Tetrahydrofolate in the cytosol. GLYCL 2 (EC 2.1.2.10), encoded by WP_089791919.1 or WP_089796839.1.
- Ubiquinol-8 [cytosol] + Nitrate [periplasm] → Ubiquinone-8 [cytosol] + H2O [periplasm] + Nitrite [periplasm]. Nitrate reductase (Ubiquinol-8), encoded by WP_089796477.1 and WP_089796478.1 and WP_089796557.1.
- Menaquinol 8 [cytosol] + Nitrate [periplasm] → Menaquinone 8 [cytosol] + H2O [periplasm] + Nitrite [periplasm]. Nitrate reductase (Menaquinol-8) (periplasm) (EC 1.7.99.4), encoded by WP_089796477.1 and WP_089796478.1 and WP_089796557.1.
- NADH + 2 Nitric oxide + 2 O2 → H+ + NAD+ + 2 Nitrate in the cytosol. Nitric oxide dioxygenase (EC 1.14.12.17), encoded by WP_089795436.1.
- 2 H+ + Nitrate + 2 Reduced ferredoxin → H2O + Nitrite + 2 Oxidized ferredoxin in the cytosol. Ferredoxin-nitrate reductase (EC 1.7.7.2), encoded by WP_089793015.1.
- NADPH + 2 Nitric oxide + 2 O2 → H+ + NADP+ + 2 Nitrate in the cytosol. Nitric oxide dioxygenase (EC 1.14.12.17), encoded by WP_089795436.1.
- Menaquinol 8 [cytosol] + 2 Nitric oxide [periplasm] → Menaquinone 8 [cytosol] + H2O [periplasm] + Nitrous oxide [periplasm]. Nitric Oxide reductase (cytochrome b) periplasmic, encoded by WP_089793941.1.
- 2 H+ + H2O + (-)-Ureidoglycolate → CO2 + Glyoxylate + 2 Ammonium in the cytosol. Ureidoglycolate hydrolase (EC 3.5.3.19), encoded by WP_089796027.1.

Genes: WP_089797033.1, WP_089796033.1, WP_089797032.1, WP_089791919.1, WP_089796839.1, WP_089793015.1, WP_089796477.1, WP_089796478.1, WP_089796557.1, WP_089795436.1, WP_089793941.1, WP_089796027.1

Subsystem: Nitrogen metabolism